Protein neddylation in Actinidia rufa

Class: Protein modification. Proteins placed by automatic annotation (unreviewed entries).

Other members. Genes: Acr_03g0018390 (A0A7J0EF34), Acr_24g0003000 (A0A7J0GTF1)
